Suberin biosynthesis

Organism: Marchantia polymorpha
Source: Plant Reactome R-MPO-1119418; GO: suberin biosynthetic process (GO:0010345)

Inferred computationally, by protein orthology, from the curated rice pathway; names of forms and residue numbers follow that pathway's proteins.

Parent pathway: Secondary metabolism

Steps, following the curated links (steps without a link are placed after those that make their inputs):

Step 1. Phenylalanine ammonia-lyase
Reaction: L-Phe -> NH3 + trans-cinnamate
Takes place in: cytosol
Enzyme or catalyst: Homologues of phenylalanine ammonia-lyase (LOC_OS04G43760.1), phenylalanine ammonia-lyase activity (EC 4.3.1.24)
Where:
  L-Phe = L-phenylalanine zwitterion
  trans-cinnamate = trans-cinnamic acid
  Homologues of phenylalanine ammonia-lyase (LOC_OS04G43760.1) = any of Mp4g14160, Mp7g14880, Mp4g14140, Mp1g05190, Mp4g14110, Mp4g10060, Mp4g14210, Mp1g05220, Mp1g10150, Mp4g03590
Followed by: step 2

Step 2. Trans-cinnamate 4-monooxygenase
Reaction: trans-cinnamate + O2 + NADPH + H+ -> H2O + NADP+ + 4-coumarate
Takes place in: cytosol
Enzyme or catalyst: Homologues of cytochrome P450 (LOC_OS05G25640.1), trans-cinnamate 4-monooxygenase activity (EC 1.14.14.91)
Where:
  4-coumarate = trans-4-coumaric acid
  Homologues of cytochrome P450 (LOC_OS05G25640.1) = any of Mp6g00020, Mp8g05070, Mp8g05080

Step 3. ferulate+coenzyme A+ATP->feruloyl-CoA+AMP+diphosphate
Reaction: ATP + CoA-SH + ferulate -> AMP + PPi + feruloyl-CoA
Takes place in: cytosol
Enzyme or catalyst: Mp5g01200, CoA-ligase activity
Where:
  CoA-SH = coenzyme A(4-)
  ferulate = trans-ferulic acid
  feruloyl-CoA = trans-feruloyl-CoA

Step 4. caffeate+coenzyme A+ATP->caffeoyl-CoA+AMP+diphosphate
Reaction: ATP + CoA-SH + caffeate -> AMP + PPi + caffeoyl-CoA
Takes place in: cytosol
Enzyme or catalyst: Mp5g01200, CoA-ligase activity
Where:
  caffeate = cis-caffeic acid

Participating genes (14): Mp1g05190, Mp1g05220, Mp1g10150, Mp4g03590, Mp4g10060, Mp4g14110, Mp4g14140, Mp4g14160, Mp4g14210, Mp5g01200, Mp6g00020, Mp7g14880, Mp8g05070, Mp8g05080